A KEGG organism pathway
Organism: Vespa velutina (Asian hornet) (Eukaryotes > Animals > Insects > Hymenoptera)
Projected from a reference pathway through KEGG orthologs, so not all of it need apply to this organism.

## Genes
* mtSSB (124955651): single-stranded DNA-binding protein, mitochondrial [K03111]
* Pms2 (124947978): mismatch repair endonuclease PMS2 [K10858]
* Mlh1 (124946610): DNA mismatch repair protein Mlh1 [K08734]
* Msh6 (124954334): probable DNA mismatch repair protein Msh6 isoform X1 [K08737]
* spel1 (124947796): DNA mismatch repair protein Msh2 isoform X1 [K08735]
* Gnf1 (124957356): replication factor C subunit 1 [K10754]
* RfC4 (124952825): replication factor C subunit 2 [K10755]
* 124954003: replication factor C subunit 4 [K10755]
* RfC38 (124950096): replication factor C subunit 3 [K10756]
* RfC3 (124950437): replication factor C subunit 5 [K10756]
* PCNA (124953775): proliferating cell nuclear antigen [K04802]
* tos (124951817): exonuclease 1 isoform X1 [K10746; EC 3.1.-.-]
* RpA-70 (124953278): replication protein A 70 kDa DNA-binding subunit [K07466]
* 124952358: replication protein A 32 kDa subunit-like [K10739]
* 124948322: replication protein A 32 kDa subunit-like [K10739]
* 124949183: uncharacterized protein LOC124949183 [K10740]
* DNApol-delta (124956317): DNA polymerase delta catalytic subunit isoform X1 [K02327; EC 2.7.7.7]
* 124949955: DNA polymerase delta subunit 2-like isoform X1 [K02328]
* 124950704: DNA polymerase delta subunit 2-like [K02328]
* 124954380: DNA polymerase delta subunit 3-like [K03504]
* DNAlig1 (124950302): DNA ligase 1 isoform X1 [K10747; EC 6.5.1.1, 6.5.1.6, 6.5.1.7]

The pathway described above: Mismatch repair - Vespa velutina (Asian hornet)
KEGG pathway vve03430
Class: Genetic Information Processing > Replication and repair

DNA mismatch repair (MMR) is a highly conserved biological pathway that plays a key role in maintaining genomic stability. MMR corrects DNA mismatches generated during DNA replication, thereby preventing mutations from becoming permanent in dividing cells. MMR also suppresses homologous recombination and was recently shown to play a role in DNA damage signaling. Defects in MMR are associated with genome-wide instability, predisposition to certain types of cancer including HNPCC, resistance to certain chemotherapeutic agents, and abnormalities in meiosis and sterility in mammalian systems. The Escherichia coli MMR pathway has been extensively studied and is well characterized. In E. coli, the mismatch-activated MutS-MutL-ATP complex licenses MutH to incise the nearest unmethylated GATC sequence. UvrD and an exonuclease generate a gap. This gap is filled by pol III and DNA ligase. The GATC sites are then methylated by Dam. Several human MMR proteins have been identified based on their homology to E. coli MMR proteins. These include human homologs of MutS and MutL. Although E. coli MutS and MutL proteins are homodimers, human MutS and MutL homologs are heterodimers. The role of hemimethylated dGATC sites as a signal for strand discrimination is not conserved from E. coli to human. Human MMR is presumed to be nick-directed in vivo, and is thought to discriminate daughter and template strands using a strand-specific nick.
